Carbohydrate-active enzymes of one genome, by CAZy family (locus or protein name [GenBank protein]).
Glycoside Hydrolases (GH) in 33 proteins; GlycosylTransferases (GT) in 44 proteins; Polysaccharide Lyases (PL) in 4 proteins; Carbohydrate Esterases (CE) in 4 proteins; Auxiliary Activitys (AA) in 1 proteins; Carbohydrate-Binding Modules (CBM) in 13 proteins

GH3
  EGV94_10470 [AYW65576.1]
  EGV94_19095 (BglX) [AYW67176.1]
GH13
  EGV94_16510 (TreS) [AYW66695.1]
  EGV94_16455 [AYW66684.1]
  EGV94_16515 [AYW66696.1]
GH17+GT2
  EGV94_22145 [AYW67761.1]
GH18+CBM12
  EGV94_15265 [AYW66469.1]
GH19
  EGV94_03370 [AYW64243.1]
GH23
  EGV94_14555 [AYW66333.1]
  EGV94_11195 [AYW65714.1]
  EGV94_10390 [AYW65561.1]
  EGV94_06425 (MltF) [AYW64808.1]
GH23+CBM50+CBM50+CBM50
  EGV94_18605 [AYW67088.1]
GH37
  EGV94_14700 (TreA) [AYW66360.1]
GH39
  EGV94_15580 [AYW66529.1]
GH50
  EGV94_22765 [AYW67882.1]
GH73
  EGV94_22555 (FlgJ) [AYW67840.1]
GH77
  EGV94_16450 (MalQ) [AYW66683.1]
GH102
  EGV94_21755 [AYW67684.1]
GH103
  EGV94_05060 [AYW64556.1]
  EGV94_05015 (MltB) [AYW64549.1]
  EGV94_22105 [AYW67753.1]
  EGV94_25720 [AYW68425.1]
GH166+CE21
  EGV94_10155 [AYW65515.1]
GH186
  EGV94_29210 [AYW69084.1]
GHnc
  EGV94_15620 [AYW66537.1]
  EGV94_11675 [AYW65797.1]
  EGV94_05020 [AYW64550.1]
  EGV94_12020 [AYW65865.1]
  EGV94_10690 (MltG) [AYW69693.1]
GT1
  EGV94_07825 [AYW65080.1]
GT2
  EGV94_22940 [AYW67916.1]
  EGV94_24665 [AYW68230.1]
  EGV94_07595 [AYW69673.1]
  EGV94_22525 [AYW67834.1]
  EGV94_07530 [AYW65023.1]
  EGV94_22310 [AYW67791.1]
  EGV94_28795 [AYW69003.1]
  EGV94_15600 [AYW66533.1]
  EGV94_27850 [AYW68819.1]
  EGV94_29205 [AYW69083.1]
GT4
  EGV94_15570 [AYW66527.1]
  EGV94_25030 [AYW68295.1]
  EGV94_31465 [AYW69508.1]
  EGV94_09720 [AYW65439.1]
  EGV94_28845 [AYW69012.1]
  EGV94_10180 [AYW65520.1]
  EGV94_31470 [AYW69509.1]
  EGV94_31435 [AYW69502.1]
  EGV94_23870 [AYW68086.1]
  EGV94_09365 [AYW65373.1]
  EGV94_28815 [AYW69006.1]
  EGV94_15575 [AYW66528.1]
  EGV94_15585 [AYW66530.1]
  EGV94_31430 [AYW69501.1]
  EGV94_31425 [AYW69500.1]
GT5
  EGV94_16440 (GlgA) [AYW66682.1]
GT9
  EGV94_28855 (WaaF) [AYW69014.1]
  EGV94_01375 [AYW63857.1]
  EGV94_28850 (WaaC) [AYW69013.1]
GT19
  EGV94_07050 [AYW64930.1]
GT28
  EGV94_25555 (MurG) [AYW68394.1]
GT30
  EGV94_28735 [AYW68991.1]
GT35
  EGV94_16555 [AYW66704.1]
GT51
  EGV94_02060 (MtgA) [AYW63988.1]
  EGV94_27210 (MrcB) [AYW68699.1]
  EGV94_29035 [AYW69050.1]
GT83
  EGV94_07515 [AYW65020.1]
GT104
  EGV94_11265 (EarP) [AYW65725.1]
GT119
  EGV94_25560 (FtsW) [AYW68395.1]
  EGV94_05010 (RodA) [AYW69652.1]
GT121
  EGV94_28790 [AYW69002.1]
GTnc
  EGV94_09705 [AYW65436.1]
PL5
  EGV94_07565 [AYW65030.1]
PL7
  EGV94_22125 [AYW67757.1]
  EGV94_18785 [AYW69753.1]
PL12
  EGV94_09715 [AYW65438.1]
CE4
  EGV94_20230 (PuuE) [AYW67392.1]
CE9
  EGV94_06460 (NagA) [AYW64815.1]
CE11
  EGV94_25525 [AYW68388.1]
AA10+CBM73
  EGV94_23820 [AYW68076.1]
CBM48+GH13
  EGV94_16445 (TreZ) [AYW69735.1]
  EGV94_16505 (GlgB) [AYW66694.1]
  EGV94_16465 (GlgX) [AYW66686.1]
CBM50
  EGV94_29990 (LysM) [AYW69231.1]
  EGV94_07150 [AYW64949.1]
  EGV94_28390 [AYW68925.1]
  EGV94_00100 [AYW63612.1]
  EGV94_28520 [AYW68949.1]
CBMnc+CBM22
  EGV94_12075 [AYW65875.1]

Name of this entry: Pseudomonas aeruginosa H26023.